# Coenzyme metabolism > iron-sulfur cluster assembly machinery > mitochondrial ISC system > export machinery > transport protein (ATM)

Organism: Daucus carota
Source: MapMan bin assignment (PLAZA 5.0)

Genes assigned to this bin (2):
- DCAR_018588
- DCAR_012718

Identifier: 7.11.2.3.1
Parent bin: Coenzyme metabolism > iron-sulfur cluster assembly machinery > mitochondrial ISC system > export machinery
